Organism: Pisum sativum
Source: MapMan bin assignment (PLAZA 5.0)

Genes assigned to this bin (2):
- Psat3g023960
- Psat3g017240

MapMan bin: Protein biosynthesis > organelle machinery > translation termination > peptide chain release factor (PrfA)
Identifier: 17.7.5.1
Parent bin: Protein biosynthesis > organelle machinery > translation termination
